Organism: Aspergillus clavatus NRRL 1. Proteins placed by automatic annotation (unreviewed entries).

Sub-pathway: phosphatidylethanolamine from CDP-diacylglycerol
Step 1 of 2: CDP-diacylglycerol--serine O-phosphatidyltransferase (EC 2.7.8.8). Genes: ACLA_052630 (A1CIT5)
  a CDP-1,2-diacyl-sn-glycerol + L-serine = a 1,2-diacyl-sn-glycero-3-phospho-L-serine + CMP + H(+) [RHEA:16913]
Step 2 of 2: phosphatidylserine decarboxylase (EC 4.1.1.65). Genes: PSD2 (ACLA_041400, A1CL98), PSD1 (ACLA_019610, A1CNN5)
  a 1,2-diacyl-sn-glycero-3-phospho-L-serine + H(+) = a 1,2-diacyl-sn-glycero-3-phosphoethanolamine + CO2 [RHEA:20828]

Not placed at a step:
Other members. Genes: ACLA_045220 (A1CGQ2), ACLA_018580 (A1CND3)

Pathway: phosphatidylethanolamine biosynthesis (phospholipid metabolism) in Aspergillus clavatus NRRL 1.
